Target: TSPAN2
Organism: Homo sapiens
Evidence: text mining, prediction, high-throughput screens or automatic expansion of pathway diagrams; not curated as such by hand
Identifier: O60636
Protein name: Tetraspanin-2

Text-mined or predicted regulation:
- TP53 (Cellular tumor antigen p53) regulates transcription of TSPAN2 [PAZAR, DoRothEA confidence D; PMID 21394211]
- Transcription factors without a cited paper, each regulates transcription of TSPAN2: CEBPA, CTCF, E2F1, EGR1, ESR1, ETS1, FOS, FOXA1, GATA2, GATA3, HNF4A, RUNX1, SOX2, STAT1, TFAP2C [PAZAR, DoRothEA confidence D]; SATB1 [ReMap, DoRothEA confidence D]; SRF [ENCODE-proximal]